Glycerophospholipid metabolism - Hipposideros armiger (great roundleaf bat)
KEGG pathway hai00564
Organism: Hipposideros armiger (great roundleaf bat) (Eukaryotes > Animals > Mammals > Chiroptera)
The steps and any description are KEGG's general ones. This genome's genes are matched to them by orthology.
Class: Metabolism > Lipid metabolism

## Phosphatidylcholine (PC) biosynthesis, choline => PC (module M00090, complete in this genome)
1. Choline => Choline phosphate. ATP + Choline <=> ADP + Choline phosphate (R01021, EC 2.7.1.32). Catalysed by choline/ethanolamine kinase: CHKA (109389292), CHKB (109396637).
2. Choline phosphate => CDP-choline. CTP + Choline phosphate <=> Diphosphate + CDP-choline (R01890, EC 2.7.7.15). Catalysed by choline-phosphate cytidylyltransferase: PCYT1A (109387745), PCYT1B (109372232).
3. CDP-choline => Phosphatidylcholine. CDP-choline + 1,2-Diacyl-sn-glycerol <=> CMP + Phosphatidylcholine (R01321, EC 2.7.8.2). Catalysed by diacylglycerol cholinephosphotransferase: CHPT1 (109387759); choline/ethanolamine phosphotransferase: CEPT1 (109371576).

## Phosphatidylcholine (PC) biosynthesis, PE => PC (module M00091, complete in this genome)
1. Phosphatidylethanolamine => Phosphatidyl-N-methylethanolamine. S-Adenosyl-L-methionine + Phosphatidylethanolamine <=> S-Adenosyl-L-homocysteine + Phosphatidyl-N-methylethanolamine (R02056, EC 2.1.1.17). Catalysed by phosphatidylethanolamine/phosphatidyl-N-methylethanolamine N-methyltransferase: PEMT (109390350).
2. Phosphatidyl-N-methylethanolamine => Phosphatidyl-N-dimethylethanolamine. S-Adenosyl-L-methionine + Phosphatidyl-N-methylethanolamine <=> S-Adenosyl-L-homocysteine + Phosphatidyl-N-dimethylethanolamine (R03424, EC 2.1.1.71). Catalysed by phosphatidylethanolamine/phosphatidyl-N-methylethanolamine N-methyltransferase: PEMT.
3. Phosphatidyl-N-dimethylethanolamine => Phosphatidylcholine. S-Adenosyl-L-methionine + Phosphatidyl-N-dimethylethanolamine <=> S-Adenosyl-L-homocysteine + Phosphatidylcholine (R01320, EC 2.1.1.71). Catalysed by phosphatidylethanolamine/phosphatidyl-N-methylethanolamine N-methyltransferase: PEMT.

## Phosphatidylethanolamine (PE) biosynthesis, ethanolamine => PE (module M00092, complete in this genome)
1. Ethanolamine => Ethanolamine phosphate. ATP + Ethanolamine <=> ADP + Ethanolamine phosphate (R01468, EC 2.7.1.82). Catalysed by ethanolamine kinase: ETNK2 (109386490), ETNK1 (109389266); choline/ethanolamine kinase: CHKA, CHKB.
2. Ethanolamine phosphate => CDP-ethanolamine. CTP + Ethanolamine phosphate <=> Diphosphate + CDP-ethanolamine (R02038, EC 2.7.7.14). Catalysed by ethanolamine-phosphate cytidylyltransferase: PCYT2 (109393003).
3. CDP-ethanolamine => Phosphatidylethanolamine. CDP-ethanolamine + 1,2-Diacyl-sn-glycerol <=> CMP + Phosphatidylethanolamine (R02057, EC 2.7.8.1). Catalysed by ethanolaminephosphotransferase: SELENOI (109382911); choline/ethanolamine phosphotransferase: CEPT1.

## Phosphatidylethanolamine (PE) biosynthesis, PA => PS => PE (module M00093, partly present)
1. Phosphatidate => CDP-diacylglycerol. CTP + Phosphatidate <=> Diphosphate + CDP-diacylglycerol (R01799, EC 2.7.7.41). Catalysed by phosphatidate cytidylyltransferase: CDS1 (109387919), CDS2 (109383841).
2. CDP-diacylglycerol => Phosphatidylserine. Reaction R01800. No gene is listed for this step.
3. Phosphatidylserine => Phosphatidylethanolamine. Phosphatidylserine <=> Phosphatidylethanolamine + CO2 (R02055, EC 4.1.1.65). Catalysed by phosphatidylserine decarboxylase: PISD (109383048).

## Further reactions
  Choline => Acetylcholine. Acetyl-CoA + Choline <=> CoA + Acetylcholine (R01023, EC 2.3.1.6). Catalysed by choline O-acetyltransferase: CHAT (109389479).
  Acetylcholine => Choline. Acetylcholine + H2O <=> Choline + Acetate (R01026, EC 3.1.1.7). Catalysed by acetylcholinesterase: ACHE (109374921).
  Choline phosphate => Choline. Choline phosphate + H2O <=> Choline + Orthophosphate (R06871, EC 3.1.3.75). Catalysed by phosphoethanolamine/phosphocholine phosphatase: PHOSPHO1 (109380823).
  Phosphatidylcholine => Phosphatidate. Phosphatidylcholine + H2O <=> Phosphatidate + Choline (R01310, EC 3.1.4.4). Catalysed by phospholipase D1/2: PLD2 (109394696), PLD1 (109371666); phospholipase D3/4: PLD4 (109381079), PLD3 (109374844).
  Phosphatidate => 1,2-Diacyl-sn-glycerol. Phosphatidate + H2O <=> 1,2-Diacyl-sn-glycerol + Orthophosphate (R02239, EC 3.1.3.4). Catalysed by phospholipid phosphatase: PLPP1 (109382141), PLPP2 (109390650), PLPP3 (109374015); phosphatidate phosphatase LPIN: LPIN3 (109379981), LPIN2 (109394734), LPIN1 (109386642); diacylglycerol diphosphate phosphatase / phosphatidate phosphatase: PLPP5 (109393582), PLPP4 (109382976).
  1,2-Diacyl-sn-glycerol => Phosphatidate. ATP + 1,2-Diacyl-sn-glycerol <=> ADP + Phosphatidate (R02240, EC 2.7.1.107). Catalysed by diacylglycerol kinase (ATP): DGKG (109396857), DGKE (109379805), DGKD (109374510), DGKK (109375600), DGKQ (109390904), DGKH (109386839), DGKA (109396879), DGKB (109391922), DGKI (109388535), DGKZ (109390226).
  Phosphatidylcholine => 1-Acyl-sn-glycero-3-phosphocholine. Phosphatidylcholine + H2O <=> 1-Acyl-sn-glycero-3-phosphocholine + Fatty acid (R01315, EC 3.1.1.4). Catalysed by secretory phospholipase A2: PLA2G12A (109379433), PLA2G12B (109371537), PLA2G3 (109383027), PLA2G2C (109395556), PLA2G2D (109395559), PLA2G2F (109395561), 109395252, 109396369, PLA2G2A (109395575), PLA2G2E (109395576), PLA2G5 (109395577), PLA2G1B (109386159); phospholipase B1, membrane-associated: PLB1 (109391027); cytosolic phospholipase A2: PLA2G4A (109379089), PLA2G4E (109383984), PLA2G4F (109384003), PLA2G4D (109384004), PLA2G4B (109384055); HRAS-like suppressor 3: 109384320, 109384153.
  1-Acyl-sn-glycero-3-phosphocholine => Phosphatidylcholine. Acyl-CoA + 1-Acyl-sn-glycero-3-phosphocholine <=> CoA + Phosphatidylcholine (R01318, EC 2.3.1.23). Catalysed by lysophosphatidylcholine acyltransferase / lyso-PAF acetyltransferase: LPCAT1 (109371697), 109373253; lysophospholipid acyltransferase: LPCAT4 (109373439); lysophospholipid acyltransferase 5: LPCAT3 (109373659).
  Phosphatidylcholine => 2-Acyl-sn-glycero-3-phosphocholine. Phosphatidylcholine + H2O <=> 2-Acyl-sn-glycero-3-phosphocholine + Fatty acid (R01316, EC 3.1.1.32). Catalysed by HRAS-like suppressor 3: 109384320, 109384153.
  Phosphatidylcholine => 1-Acyl-sn-glycero-3-phosphocholine. Phosphatidylcholine + Sterol <=> 1-Acyl-sn-glycero-3-phosphocholine + Steryl ester (R02114, EC 2.3.1.43). Catalysed by lecithin-cholesterol acyltransferase: LCAT (109389599).
  1-Acyl-sn-glycero-3-phosphocholine => sn-Glycero-3-phosphocholine. 1-Acyl-sn-glycero-3-phosphocholine + H2O <=> sn-Glycero-3-phosphocholine + Fatty acid (R02746, EC 3.1.1.5). Catalysed by lysophospholipase I: LYPLA1 (109378339); lysophospholipase III: PLA2G15 (109389511); phospholipase B1, membrane-associated: PLB1; lysophospholipid hydrolase: PNPLA7 (109381998), PNPLA6 (109396080).
  sn-Glycero-3-phosphocholine => sn-Glycerol 3-phosphate + Choline. sn-Glycero-3-phosphocholine + H2O <=> Choline + sn-Glycerol 3-phosphate (R01030, EC 3.1.4.2). Catalysed by glycerophosphocholine phosphodiesterase GPCPD1: GPCPD1 (109383836).
  sn-Glycerol 3-phosphate <=> Glycerone phosphate. sn-Glycerol 3-phosphate + NAD+ <=> Glycerone phosphate + NADH + H+ (R00842, EC 1.1.1.8). Catalysed by glycerol-3-phosphate dehydrogenase (NAD+): GPD1 (109393253), GPD1L (109375372).
  Glycerone phosphate => Acylglycerone phosphate. Acyl-CoA + Glycerone phosphate <=> CoA + Acylglycerone phosphate (R01013, EC 2.3.1.42). Catalysed by glyceronephosphate O-acyltransferase: GNPAT (109395072).
  1-Acyl-sn-glycerol 3-phosphate => Phosphatidate. Phosphatidate + CoA <=> 1-Acyl-sn-glycerol 3-phosphate + Acyl-CoA (R02241, EC 2.3.1.51). Catalysed by lysophosphatidate acyltransferase: AGPAT2 (109382406), AGPAT1 (109373114); lysocardiolipin and lysophospholipid acyltransferase: LCLAT1 (109395894); lysophospholipid acyltransferase 1/2: MBOAT1 (109381626), MBOAT2 (109386670); lysophosphatidic acid acyltransferase / lysophosphatidylinositol acyltransferase: AGPAT3 (109372104), AGPAT4 (109394018); lysophosphatidiate acyltransferase: AGPAT5 (109388192).
  sn-Glycerol 3-phosphate <=> Glycerone phosphate. sn-Glycerol 3-phosphate + FAD <=> Glycerone phosphate + FADH2 (R00848, EC 1.1.5.3). Catalysed by glycerol-3-phosphate dehydrogenase: GPD2 (109379867).
  sn-Glycerol 3-phosphate => 1-Acyl-sn-glycerol 3-phosphate. sn-Glycerol 3-phosphate + Acyl-CoA <=> 1-Acyl-sn-glycerol 3-phosphate + CoA (R00851, EC 2.3.1.15). Catalysed by glycerol-3-phosphate O-acyltransferase 1/2: GPAM (109384908), GPAT2 (109391997); glycerol-3-phosphate O-acyltransferase 3/4: GPAT4 (109386278), GPAT3 (109387944).
  CDP-glycerol => sn-Glycerol 3-phosphate. CDP-glycerol + H2O <=> CMP + sn-Glycerol 3-phosphate (R00855, EC 3.6.1.16). Catalysed by manganese-dependent ADP-ribose/CDP-alcohol diphosphatase: ADPRM (109389128).
  Phosphatidylcholine => Phosphatidylserine. Phosphatidylcholine + L-Serine <=> Phosphatidylserine + Choline (R07377). Catalysed by phosphatidylserine synthase 1: PTDSS1 (109373314).
  Phosphatidylserine => 2-Acyl-sn-glycero-3-phosphoserine. Phosphatidylserine + H2O <=> 2-Acyl-sn-glycero-3-phosphoserine + Fatty acid (R04034, EC 3.1.1.111, 3.1.1.32). Catalysed by phosphatidylserine sn-1 acylhydrolase: PLA1A (109388443); HRAS-like suppressor 3: 109384320, 109384153.
  2-Acyl-sn-glycero-3-phosphocholine => sn-Glycero-3-phosphocholine. 2-Acyl-sn-glycero-3-phosphocholine + H2O <=> sn-Glycero-3-phosphocholine + Fatty acid (R02747, EC 3.1.1.5). Catalysed by lysophospholipase II: LYPLA2 (109386762); phospholipase B1, membrane-associated: PLB1; lysophospholipid hydrolase: PNPLA7, PNPLA6.
  Phosphatidylethanolamine => Phosphatidate. Phosphatidylethanolamine + H2O <=> Ethanolamine + Phosphatidate (R02051, EC 3.1.4.4). Catalysed by phospholipase D1/2: PLD2, PLD1; phospholipase D3/4: PLD4, PLD3.
  Ethanolamine phosphate => Acetaldehyde. Ethanolamine phosphate + H2O <=> Acetaldehyde + Ammonia + Orthophosphate (R00748, EC 4.2.3.2). Catalysed by ethanolamine-phosphate phospho-lyase: ETNPPL (109379489).
  Ethanolamine phosphate => Ethanolamine. Ethanolamine phosphate + H2O <=> Ethanolamine + Orthophosphate (R06870, EC 3.1.3.75). Catalysed by phosphoethanolamine/phosphocholine phosphatase: PHOSPHO1.
  Phosphatidylethanolamine => 1-Acyl-sn-glycero-3-phosphoethanolamine. Phosphatidylethanolamine + H2O <=> 1-Acyl-sn-glycero-3-phosphoethanolamine + Fatty acid (R02053, EC 3.1.1.4). Catalysed by secretory phospholipase A2: PLA2G12A, PLA2G12B, PLA2G3, PLA2G2C, PLA2G2D, PLA2G2F, 109395252, 109396369, PLA2G2A, PLA2G2E, PLA2G5, PLA2G1B; phospholipase B1, membrane-associated: PLB1; cytosolic phospholipase A2: PLA2G4A, PLA2G4E, PLA2G4F, PLA2G4D, PLA2G4B; HRAS-like suppressor 3: 109384320, 109384153.
  1-Acyl-sn-glycero-3-phosphoethanolamine => sn-Glycero-3-phosphoethanolamine. 1-Acyl-sn-glycero-3-phosphoethanolamine + H2O <=> Fatty acid + sn-Glycero-3-phosphoethanolamine (R03416, EC 3.1.1.5). Catalysed by lysophospholipase I: LYPLA1; phospholipase B1, membrane-associated: PLB1; lysophospholipid hydrolase: PNPLA7, PNPLA6.
  sn-Glycero-3-phosphoethanolamine => Ethanolamine + sn-Glycerol 3-phosphate. sn-Glycero-3-phosphoethanolamine + H2O <=> Ethanolamine + sn-Glycerol 3-phosphate (R01470, EC 3.1.4.2). Catalysed by glycerophosphocholine phosphodiesterase GPCPD1: GPCPD1.
  1-Acyl-sn-glycero-3-phosphoethanolamine => Phosphatidylethanolamine. Phosphatidylethanolamine + CoA <=> 1-Acyl-sn-glycero-3-phosphoethanolamine + Acyl-CoA (R04480, EC 2.3.1.23). Catalysed by lysophospholipid acyltransferase: LPCAT4; lysophospholipid acyltransferase 5: LPCAT3; lysophospholipid acyltransferase 1/2: MBOAT1, MBOAT2.
  Phosphatidylethanolamine => 2-Acyl-sn-glycero-3-phosphoethanolamine. Phosphatidylethanolamine + H2O <=> 2-Acyl-sn-glycero-3-phosphoethanolamine + Fatty acid (R02054, EC 3.1.1.32). Catalysed by HRAS-like suppressor 3: 109384320, 109384153.
  2-Acyl-sn-glycero-3-phosphoethanolamine => sn-Glycero-3-phosphoethanolamine. 2-Acyl-sn-glycero-3-phosphoethanolamine + H2O <=> Fatty acid + sn-Glycero-3-phosphoethanolamine (R03417, EC 3.1.1.5). Catalysed by lysophospholipase II: LYPLA2; phospholipase B1, membrane-associated: PLB1; lysophospholipid hydrolase: PNPLA7, PNPLA6.
  Phosphatidylethanolamine => Phosphatidylserine. Phosphatidylethanolamine + L-Serine <=> Phosphatidylserine + Ethanolamine (R07376, EC 2.7.8.29). Catalysed by phosphatidylserine synthase 2: PTDSS2 (109375658).
  CDP-diacylglycerol => Phosphatidylglycerophosphate. CDP-diacylglycerol + sn-Glycerol 3-phosphate <=> CMP + Phosphatidylglycerophosphate (R01801, EC 2.7.8.5). Catalysed by CDP-diacylglycerol---glycerol-3-phosphate 3-phosphatidyltransferase: PGS1 (109383732).
  CDP-diacylglycerol + Phosphatidylglycerol => Cardiolipin. Phosphatidylglycerol + CDP-diacylglycerol <=> Cardiolipin + CMP (R02030, EC 2.7.8.41). Catalysed by cardiolipin synthase (CMP-forming): CRLS1 (109383856).
  Monolysocardiolipin => Cardiolipin. Acyl-CoA + Monolysocardiolipin <=> CoA + Cardiolipin (R09037, EC 2.3.1.-). Catalysed by monolysocardiolipin acyltransferase: TAFAZZIN (109377342); lysocardiolipin and lysophospholipid acyltransferase: LCLAT1.
  CDP-diacylglycerol => 1-Phosphatidyl-D-myo-inositol. CDP-diacylglycerol + myo-Inositol <=> CMP + 1-Phosphatidyl-D-myo-inositol (R01802, EC 2.7.8.11). Catalysed by CDP-diacylglycerol--inositol 3-phosphatidyltransferase: CDIPT (109385991).
  1-Acylglycerophosphoinositol => 1-Phosphatidyl-D-myo-inositol. Acyl-CoA + 1-Acylglycerophosphoinositol <=> CoA + 1-Phosphatidyl-D-myo-inositol (R09034, EC 2.3.1.-). Catalysed by lysocardiolipin and lysophospholipid acyltransferase: LCLAT1; lysophospholipid acyltransferase 7: MBOAT7 (109372503); lysophosphatidic acid acyltransferase / lysophosphatidylinositol acyltransferase: AGPAT3, AGPAT4.
  1-Acyl-sn-glycero-3-phosphoserine => Phosphatidylserine. Acyl-CoA + 1-Acyl-sn-glycero-3-phosphoserine <=> CoA + Phosphatidylserine (R09035, EC 2.3.1.-). Catalysed by lysophospholipid acyltransferase: LPCAT4; lysophospholipid acyltransferase 5: LPCAT3; lysophospholipid acyltransferase 1/2: MBOAT1, MBOAT2.
  1-Acyl-sn-glycero-3-phosphoglycerol => Phosphatidylglycerol. Acyl-CoA + 1-Acyl-sn-glycero-3-phosphoglycerol <=> CoA + Phosphatidylglycerol (R09036, EC 2.3.1.-). Catalysed by lysophosphatidylcholine acyltransferase / lyso-PAF acetyltransferase: LPCAT1, 109373253; lysophospholipid acyltransferase: LPCAT4; lysocardiolipin and lysophospholipid acyltransferase: LCLAT1; lysophosphatidylglycerol acyltransferase 1: LPGAT1 (109379156).

## Compounds on the reference map, across all species
Acyl-CoA; L-Serine; Acetaldehyde; sn-Glycerol 3-phosphate; Glycerone phosphate; Choline; Phosphatidylcholine; Ethanolamine; CDP-diacylglycerol; CDP-choline; Phosphatidylglycerol; Ethanolamine phosphate; Phosphatidylethanolamine; Phosphatidate; CDP-glycerol; CDP-ethanolamine; Choline phosphate; sn-Glycerol 1-phosphate; 1,2-Diacyl-sn-glycerol; sn-Glycero-3-phosphocholine; 1-Acyl-sn-glycerol 3-phosphate; 1-Phosphatidyl-D-myo-inositol; N-Methylethanolamine phosphate; sn-Glycero-3-phosphoethanolamine; Phosphatidyl-N-methylethanolamine; Acetylcholine; Phosphatidylserine; Acylglycerone phosphate; 1-Acylglycerophosphoinositol; L-Serine-phosphoethanolamine; Phosphatidylglycerophosphate; 2-Acyl-sn-glycerol 3-phosphate; 1-Acyl-sn-glycero-3-phosphocholine; 2-Acyl-sn-glycero-3-phosphocholine; Phosphatidyl-N-dimethylethanolamine; 1-Acyl-sn-glycero-3-phosphoethanolamine; 3-(O-Geranylgeranyl)-sn-glycerol 1-phosphate; 2,3-Bis-(O-geranylgeranyl)-sn-glycerol 1-phosphate; 2-Acyl-sn-glycero-3-phosphoethanolamine; 2-Acyl-sn-glycero-3-phosphoserine; Aminoacyl-phosphatidylglycerol; Cardiolipin; Triethanolamine; Diethanolamine; Phosphodimethylethanolamine; CDP-2,3-bis-(O-geranylgeranyl)-sn-glycerol; 1-Acyl-sn-glycero-3-phosphoserine; 1-Acyl-sn-glycero-3-phosphoglycerol; Monolysocardiolipin; Diacylglycerylhomoserine; Diacylglyceryl-N,N,N-trimethylhomoserine; 2,3-Bis-(O-geranylgeranyl)-sn-glycero-1-phospho-L-serine; 2,3-Bis-(O-phytanyl)-sn-glycerol 1-phosphate; Heptaprenylglyceryl phosphate; Heptaprenylglycerol; Diacetylheptaprenylglycerol

## Modules complete in this genome
  Phosphatidylcholine (PC) biosynthesis, choline => PC (M00090)
  Phosphatidylcholine (PC) biosynthesis, PE => PC (M00091)
  Phosphatidylethanolamine (PE) biosynthesis, ethanolamine => PE (M00092)

## Related pathways
  Glycolysis / Gluconeogenesis; Glycine, serine and threonine metabolism; Glycerolipid metabolism; Inositol phosphate metabolism; Glycosylphosphatidylinositol (GPI)-anchor biosynthesis; Ether lipid metabolism; Pyruvate metabolism
